AHYPO_015552 targets (part 2 of 2)
Amaranthus hypochondriacus, PlantRegMap

Method: promoter scan with the factor's binding motif, no further support

Genes with the motif in their promoter, continued:
AHYPO_003894, AHYPO_022622, AHYPO_003892, AHYPO_000398, AHYPO_014173, AHYPO_017663, AHYPO_007711, AHYPO_007183, AHYPO_009473, AHYPO_002852, AHYPO_004006, AHYPO_003512, AHYPO_016322, AHYPO_009626, AHYPO_014728, AHYPO_020836, AHYPO_007682, AHYPO_018371, AHYPO_008698, AHYPO_018246, AHYPO_016296, AHYPO_006797, AHYPO_005276, AHYPO_008986, AHYPO_020132,
AHYPO_005125, AHYPO_004269, AHYPO_011657, AHYPO_013419, AHYPO_000264, AHYPO_017957, AHYPO_009051, AHYPO_008474, AHYPO_007338, AHYPO_004420, AHYPO_009000, AHYPO_006912, AHYPO_020184, AHYPO_014934, AHYPO_010782, AHYPO_021823, AHYPO_018721, AHYPO_000700, AHYPO_018149, AHYPO_020369, AHYPO_012538, AHYPO_017355, AHYPO_009359, AHYPO_014122, AHYPO_007666,
AHYPO_002417, AHYPO_010120, AHYPO_001102, AHYPO_005550, AHYPO_006482, AHYPO_014464, AHYPO_002079, AHYPO_013363, AHYPO_005919, AHYPO_016218, AHYPO_013943, AHYPO_014591, AHYPO_018318, AHYPO_008242, AHYPO_018533, AHYPO_009471, AHYPO_022649, AHYPO_006704, AHYPO_016413, AHYPO_017446, AHYPO_004554, AHYPO_012439, AHYPO_010037, AHYPO_011073, AHYPO_005472,
AHYPO_014208, AHYPO_021979, AHYPO_004417, AHYPO_020508, AHYPO_010048, AHYPO_018465, AHYPO_016176, AHYPO_008779, AHYPO_007204, AHYPO_006631, AHYPO_012530, AHYPO_020189, AHYPO_014856, AHYPO_008074, AHYPO_008860, AHYPO_005590, AHYPO_013001, AHYPO_014733, AHYPO_021076, AHYPO_014544, AHYPO_019736, AHYPO_004816, AHYPO_000634, AHYPO_002455, AHYPO_003678,
AHYPO_009494, AHYPO_000571, AHYPO_012281, AHYPO_021990, AHYPO_017374, AHYPO_008529, AHYPO_002077, AHYPO_008628, AHYPO_013439, AHYPO_001042, AHYPO_002685, AHYPO_009855, AHYPO_011084, AHYPO_002603, AHYPO_021272, AHYPO_001918, AHYPO_002797, AHYPO_009265, AHYPO_003405, AHYPO_002934, AHYPO_005339, AHYPO_002367, AHYPO_006114, AHYPO_006306, AHYPO_022366,
AHYPO_011569, AHYPO_017368, AHYPO_013869, AHYPO_008220, AHYPO_012314, AHYPO_001587, AHYPO_020887, AHYPO_010487, AHYPO_010855, AHYPO_009779, AHYPO_001286, AHYPO_013732, AHYPO_001210, AHYPO_009847, AHYPO_011143, AHYPO_007336, AHYPO_005561, AHYPO_018411, AHYPO_009981, AHYPO_002922, AHYPO_008920, AHYPO_004726, AHYPO_010357, AHYPO_005591, AHYPO_005682,
AHYPO_009800, AHYPO_016206, AHYPO_008462, AHYPO_003276, AHYPO_013155, AHYPO_004990, AHYPO_022102, AHYPO_008645, AHYPO_018428, AHYPO_003408, AHYPO_011258, AHYPO_002970, AHYPO_015709, AHYPO_004959, AHYPO_011775, AHYPO_007743, AHYPO_013027, AHYPO_011816, AHYPO_004737, AHYPO_015678, AHYPO_020596, AHYPO_006967, AHYPO_003399, AHYPO_019687, AHYPO_001298,
AHYPO_017481, AHYPO_012079, AHYPO_012916, AHYPO_008539, AHYPO_002309, AHYPO_018814, AHYPO_009970, AHYPO_002100, AHYPO_005665, AHYPO_021980, AHYPO_004526, AHYPO_002400, AHYPO_014643, AHYPO_011170, AHYPO_011061, AHYPO_012531, AHYPO_005180, AHYPO_008756, AHYPO_008858, AHYPO_019876, AHYPO_019820, AHYPO_002248, AHYPO_022097, AHYPO_001328, AHYPO_019717,
AHYPO_015543, AHYPO_008205, AHYPO_006756, AHYPO_003191, AHYPO_022187, AHYPO_010785, AHYPO_015874, AHYPO_005408, AHYPO_018030, AHYPO_020735, AHYPO_015575, AHYPO_003006, AHYPO_016383, AHYPO_008875, AHYPO_016267, AHYPO_002840, AHYPO_022449, AHYPO_011847, AHYPO_009610, AHYPO_019907, AHYPO_002005, AHYPO_000291, AHYPO_007135, AHYPO_018622, AHYPO_001096,
AHYPO_003402, AHYPO_008275, AHYPO_001072, AHYPO_013349, AHYPO_017033, AHYPO_020756, AHYPO_003916, AHYPO_002750, AHYPO_001412, AHYPO_009580, AHYPO_019862, AHYPO_018717, AHYPO_020252, AHYPO_005597, AHYPO_006273, AHYPO_005649, AHYPO_004375, AHYPO_008574, AHYPO_001434, AHYPO_007434, AHYPO_013392, AHYPO_014044, AHYPO_011383, AHYPO_003934, AHYPO_004672,
AHYPO_011567, AHYPO_016792, AHYPO_005885, AHYPO_022069, AHYPO_001933, AHYPO_002061, AHYPO_022297, AHYPO_020555, AHYPO_016037, AHYPO_013480, AHYPO_009787, AHYPO_013485, AHYPO_013659, AHYPO_015327, AHYPO_016651, AHYPO_019605, AHYPO_003310, AHYPO_013664, AHYPO_008175, AHYPO_020167, AHYPO_018444, AHYPO_018860, AHYPO_021295, AHYPO_018018, AHYPO_012860,
AHYPO_013960, AHYPO_018031, AHYPO_008393, AHYPO_010951, AHYPO_017198, AHYPO_015330, AHYPO_020023, AHYPO_022235, AHYPO_008071, AHYPO_015974, AHYPO_019227, AHYPO_012219, AHYPO_006055, AHYPO_021797, AHYPO_016439, AHYPO_022035, AHYPO_019012, AHYPO_020921, AHYPO_010518, AHYPO_000155, AHYPO_007487, AHYPO_020877, AHYPO_002760, AHYPO_016837, AHYPO_020047,
AHYPO_013712, AHYPO_016766, AHYPO_013543, AHYPO_018863, AHYPO_015972, AHYPO_009931, AHYPO_018150, AHYPO_002218, AHYPO_019277, AHYPO_014476, AHYPO_017363, AHYPO_020761, AHYPO_017044, AHYPO_020955, AHYPO_018811, AHYPO_010786, AHYPO_009738, AHYPO_007240, AHYPO_021621, AHYPO_006259, AHYPO_004569, AHYPO_009041, AHYPO_012924, AHYPO_004633, AHYPO_000640,
AHYPO_009902, AHYPO_015846, AHYPO_018178, AHYPO_002066, AHYPO_014174, AHYPO_016926, AHYPO_016949, AHYPO_002890, AHYPO_010211, AHYPO_006790, AHYPO_007042, AHYPO_015639, AHYPO_016188, AHYPO_002731, AHYPO_013987, AHYPO_021127, AHYPO_000139, AHYPO_012528, AHYPO_005129, AHYPO_018688, AHYPO_023017, AHYPO_019372, AHYPO_009029, AHYPO_005902, AHYPO_020947,
AHYPO_022274, AHYPO_002256, AHYPO_014125, AHYPO_015047, AHYPO_019824, AHYPO_000209, AHYPO_008112, AHYPO_000870, AHYPO_003962, AHYPO_014734, AHYPO_019894, AHYPO_010544, AHYPO_004915, AHYPO_015714, AHYPO_008200, AHYPO_012535, AHYPO_017112, AHYPO_003017, AHYPO_008120, AHYPO_006784, AHYPO_001215, AHYPO_014920, AHYPO_019428, AHYPO_003389, AHYPO_020009,
AHYPO_019280, AHYPO_020302, AHYPO_011486, AHYPO_011505, AHYPO_000467, AHYPO_002357, AHYPO_022222, AHYPO_013010, AHYPO_013347, AHYPO_008335, AHYPO_001630, AHYPO_014237, AHYPO_012255, AHYPO_013904, AHYPO_004776, AHYPO_015911, AHYPO_002142, AHYPO_015954, AHYPO_018564, AHYPO_019637, AHYPO_003575, AHYPO_008530, AHYPO_003178, AHYPO_016686, AHYPO_000309,
AHYPO_002371, AHYPO_012606, AHYPO_006431, AHYPO_020089, AHYPO_014513, AHYPO_001278, AHYPO_017275, AHYPO_014659, AHYPO_001370, AHYPO_022230, AHYPO_021964, AHYPO_017926, AHYPO_019781, AHYPO_005572, AHYPO_017472, AHYPO_003314, AHYPO_003407, AHYPO_021509, AHYPO_020054, AHYPO_008585, AHYPO_001893, AHYPO_000194, AHYPO_007894, AHYPO_014403, AHYPO_004854,
AHYPO_001175, AHYPO_006830, AHYPO_002783, AHYPO_011910, AHYPO_011724, AHYPO_011412, AHYPO_011192, AHYPO_016991, AHYPO_004790, AHYPO_000376, AHYPO_006339, AHYPO_003262, AHYPO_003617, AHYPO_006667, AHYPO_006960, AHYPO_004864, AHYPO_004162, AHYPO_001530, AHYPO_004680, AHYPO_009469, AHYPO_007545, AHYPO_004018, AHYPO_000591, AHYPO_002112, AHYPO_022869,
AHYPO_005143, AHYPO_011211, AHYPO_019749, AHYPO_022768, AHYPO_016468, AHYPO_020370, AHYPO_017941, AHYPO_010294, AHYPO_022351, AHYPO_005582, AHYPO_020931, AHYPO_010631, AHYPO_005315, AHYPO_015920, AHYPO_003231, AHYPO_014890, AHYPO_018816, AHYPO_014121, AHYPO_005945, AHYPO_012827, AHYPO_022697, AHYPO_007775, AHYPO_007171, AHYPO_016025, AHYPO_011602,
AHYPO_022816, AHYPO_004636, AHYPO_000630, AHYPO_000356, AHYPO_019237, AHYPO_011707, AHYPO_003371, AHYPO_003945, AHYPO_006221, AHYPO_004411, AHYPO_013321, AHYPO_018675, AHYPO_015263, AHYPO_021525, AHYPO_012721, AHYPO_003437, AHYPO_006910, AHYPO_015340, AHYPO_016649, AHYPO_018210, AHYPO_005759, AHYPO_018610, AHYPO_015380, AHYPO_015503, AHYPO_010532,
AHYPO_018632, AHYPO_007208, AHYPO_017406, AHYPO_018993, AHYPO_009845, AHYPO_012851, AHYPO_020690, AHYPO_014038, AHYPO_021361, AHYPO_003302, AHYPO_004204, AHYPO_013208, AHYPO_005650, AHYPO_013921, AHYPO_005403, AHYPO_019908, AHYPO_007382, AHYPO_020062, AHYPO_012327, AHYPO_011648, AHYPO_007602, AHYPO_005127, AHYPO_021643, AHYPO_014435, AHYPO_019171,
AHYPO_020521, AHYPO_015848, AHYPO_020540, AHYPO_021593, AHYPO_010985, AHYPO_007819, AHYPO_001090, AHYPO_003009, AHYPO_010190, AHYPO_022023, AHYPO_016285, AHYPO_012688, AHYPO_014178, AHYPO_000991, AHYPO_015631, AHYPO_006700, AHYPO_012715, AHYPO_003153, AHYPO_009213, AHYPO_003369, AHYPO_015991, AHYPO_012326, AHYPO_015937, AHYPO_011950, AHYPO_003082,
AHYPO_006723, AHYPO_000092, AHYPO_002155, AHYPO_010408, AHYPO_012398, AHYPO_021368, AHYPO_004667, AHYPO_013412, AHYPO_006544, AHYPO_011343, AHYPO_013559, AHYPO_013564, AHYPO_005995, AHYPO_022675, AHYPO_000338, AHYPO_001393, AHYPO_005508, AHYPO_000105, AHYPO_006159, AHYPO_006333, AHYPO_022440, AHYPO_014630, AHYPO_022153, AHYPO_010563, AHYPO_000502,
AHYPO_009216, AHYPO_019572, AHYPO_021371, AHYPO_011217, AHYPO_004072, AHYPO_010699, AHYPO_020743, AHYPO_008372, AHYPO_000926, AHYPO_005401, AHYPO_015158, AHYPO_004969, AHYPO_020866, AHYPO_012184, AHYPO_020516, AHYPO_008392, AHYPO_001340, AHYPO_005498, AHYPO_017149, AHYPO_016048, AHYPO_001107, AHYPO_001996, AHYPO_016526, AHYPO_004557, AHYPO_009313,
AHYPO_003221, AHYPO_004807, AHYPO_011062, AHYPO_004841, AHYPO_010512, AHYPO_008516, AHYPO_006310, AHYPO_021053, AHYPO_002839, AHYPO_004793, AHYPO_022083, AHYPO_017381, AHYPO_002017, AHYPO_014933, AHYPO_014717, AHYPO_020097, AHYPO_005200, AHYPO_005748, AHYPO_010216, AHYPO_011256, AHYPO_007518, AHYPO_000855, AHYPO_019208, AHYPO_010703, AHYPO_007202,
AHYPO_005066, AHYPO_018239, AHYPO_004744, AHYPO_019805, AHYPO_017543, AHYPO_017603, AHYPO_006572, AHYPO_021197, AHYPO_017609, AHYPO_002862, AHYPO_012193, AHYPO_018154, AHYPO_012409, AHYPO_020769, AHYPO_010071, AHYPO_000494, AHYPO_016632, AHYPO_016647, AHYPO_014512, AHYPO_013291, AHYPO_018394, AHYPO_005199, AHYPO_003833, AHYPO_016047, AHYPO_000442,
AHYPO_000734, AHYPO_018451, AHYPO_022034, AHYPO_017031, AHYPO_007489, AHYPO_004493, AHYPO_015419, AHYPO_015178, AHYPO_007639, AHYPO_009577, AHYPO_005293, AHYPO_005435, AHYPO_002775, AHYPO_005448, AHYPO_007227, AHYPO_002954, AHYPO_021347, AHYPO_010997, AHYPO_006726, AHYPO_011604, AHYPO_016961, AHYPO_020903, AHYPO_012446, AHYPO_005554, AHYPO_005602,
AHYPO_019014, AHYPO_020907, AHYPO_010098, AHYPO_018390, AHYPO_005311, AHYPO_004637, AHYPO_006862, AHYPO_006731, AHYPO_017276, AHYPO_009632, AHYPO_014182, AHYPO_006709, AHYPO_020501, AHYPO_018145, AHYPO_004679, AHYPO_000987, AHYPO_019214, AHYPO_002377, AHYPO_005895, AHYPO_010096, AHYPO_003864, AHYPO_020224, AHYPO_008097, AHYPO_019769, AHYPO_017478,
AHYPO_019034, AHYPO_010021, AHYPO_011936, AHYPO_009238, AHYPO_007876, AHYPO_018723, AHYPO_009767, AHYPO_005418, AHYPO_002875, AHYPO_022740, AHYPO_011797, AHYPO_013185, AHYPO_002340, AHYPO_013170, AHYPO_010848, AHYPO_013146, AHYPO_015448, AHYPO_004423, AHYPO_015122, AHYPO_005250, AHYPO_010157, AHYPO_013090, AHYPO_020782, AHYPO_014364, AHYPO_022599,
AHYPO_012275, AHYPO_018440, AHYPO_017749, AHYPO_014442, AHYPO_022319, AHYPO_022852, AHYPO_009434, AHYPO_015283, AHYPO_001618, AHYPO_007857, AHYPO_015183, AHYPO_001896, AHYPO_009360, AHYPO_000919, AHYPO_017071, AHYPO_004313, AHYPO_007218, AHYPO_004124, AHYPO_000504, AHYPO_017993, AHYPO_011041, AHYPO_006216, AHYPO_002425, AHYPO_013413, AHYPO_016673,
AHYPO_001017, AHYPO_001835, AHYPO_011480, AHYPO_008468, AHYPO_020843, AHYPO_015630, AHYPO_012020, AHYPO_018462, AHYPO_010845, AHYPO_012120, AHYPO_004305, AHYPO_022968, AHYPO_005778, AHYPO_012198, AHYPO_011313, AHYPO_005659, AHYPO_017558, AHYPO_004471, AHYPO_013316, AHYPO_021961, AHYPO_000774, AHYPO_022289, AHYPO_011668, AHYPO_006609, AHYPO_019753,
AHYPO_018998, AHYPO_004447, AHYPO_003991, AHYPO_008333, AHYPO_009203, AHYPO_008715, AHYPO_015184, AHYPO_017479, AHYPO_010424, AHYPO_006320, AHYPO_003122, AHYPO_000127, AHYPO_001173, AHYPO_011127, AHYPO_006585, AHYPO_020879, AHYPO_017352, AHYPO_017409, AHYPO_011016, AHYPO_003260, AHYPO_000387, AHYPO_019771, AHYPO_007297, AHYPO_019206, AHYPO_013124,
AHYPO_014902, AHYPO_005705, AHYPO_008792, AHYPO_017862, AHYPO_018003, AHYPO_003591, AHYPO_015261, AHYPO_007951, AHYPO_004130, AHYPO_002612, AHYPO_014217, AHYPO_011532, AHYPO_016342, AHYPO_004698, AHYPO_022144, AHYPO_000978, AHYPO_008277, AHYPO_006451, AHYPO_000679, AHYPO_008117, AHYPO_012524, AHYPO_018772, AHYPO_002808, AHYPO_017221, AHYPO_020781,
AHYPO_018196, AHYPO_006500, AHYPO_019224, AHYPO_012819, AHYPO_020560, AHYPO_009281, AHYPO_012750, AHYPO_009833, AHYPO_003785, AHYPO_021577, AHYPO_001923, AHYPO_016078, AHYPO_010230, AHYPO_021015, AHYPO_008668, AHYPO_002289, AHYPO_002944, AHYPO_022392, AHYPO_006335, AHYPO_019943, AHYPO_002117, AHYPO_012572, AHYPO_017328, AHYPO_017273, AHYPO_000486,
AHYPO_016638, AHYPO_014151, AHYPO_002537, AHYPO_009379, AHYPO_010958, AHYPO_010429, AHYPO_017189, AHYPO_002004, AHYPO_004096, AHYPO_013759, AHYPO_005119, AHYPO_005856, AHYPO_006686, AHYPO_011671, AHYPO_008933, AHYPO_012227, AHYPO_003071, AHYPO_012726, AHYPO_009246, AHYPO_010802, AHYPO_020311, AHYPO_008681, AHYPO_000684, AHYPO_020458, AHYPO_000770,
AHYPO_015504, AHYPO_018229, AHYPO_013302, AHYPO_014930, AHYPO_010657, AHYPO_014283, AHYPO_018130, AHYPO_018792, AHYPO_006955, AHYPO_006580, AHYPO_010189, AHYPO_009973, AHYPO_000295, AHYPO_008552, AHYPO_021971, AHYPO_006922, AHYPO_005333, AHYPO_001126, AHYPO_017183, AHYPO_001320, AHYPO_011560, AHYPO_004705, AHYPO_014489, AHYPO_011981, AHYPO_016102,
AHYPO_012841, AHYPO_005385, AHYPO_005773, AHYPO_014922, AHYPO_008644, AHYPO_022374, AHYPO_014176, AHYPO_001808, AHYPO_009264, AHYPO_001053, AHYPO_009695, AHYPO_004777, AHYPO_020763, AHYPO_006127, AHYPO_018044, AHYPO_007432, AHYPO_011010, AHYPO_011107, AHYPO_007905, AHYPO_021138, AHYPO_004406, AHYPO_000535, AHYPO_004500, AHYPO_019255, AHYPO_003274,
AHYPO_009608, AHYPO_020137, AHYPO_016784, AHYPO_022256, AHYPO_000114, AHYPO_011126, AHYPO_018895, AHYPO_003073, AHYPO_015652, AHYPO_000508, AHYPO_002355, AHYPO_001282, AHYPO_004935, AHYPO_018935, AHYPO_004555, AHYPO_007251, AHYPO_014069, AHYPO_015679, AHYPO_004932, AHYPO_000623, AHYPO_012752, AHYPO_008983, AHYPO_001593, AHYPO_000068, AHYPO_020401,
AHYPO_001642, AHYPO_002478, AHYPO_015597, AHYPO_006096, AHYPO_005411, AHYPO_003826, AHYPO_018655, AHYPO_007662, AHYPO_003531, AHYPO_010645, AHYPO_006443, AHYPO_021151, AHYPO_004068, AHYPO_010704, AHYPO_006564, AHYPO_012173, AHYPO_008584, AHYPO_003987, AHYPO_008736, AHYPO_007903, AHYPO_020136, AHYPO_019222, AHYPO_005470, AHYPO_014615, AHYPO_010500,
AHYPO_018735, AHYPO_001965, AHYPO_005223, AHYPO_016731, AHYPO_016910, AHYPO_003412, AHYPO_021556, AHYPO_003753, AHYPO_015165, AHYPO_011025, AHYPO_015245, AHYPO_010904, AHYPO_022251, AHYPO_010304, AHYPO_009474, AHYPO_001972, AHYPO_009014, AHYPO_009664, AHYPO_006633, AHYPO_018798, AHYPO_007474, AHYPO_007233, AHYPO_018985, AHYPO_017331, AHYPO_021223,
AHYPO_004030, AHYPO_004994, AHYPO_020435, AHYPO_013083, AHYPO_003910, AHYPO_006575, AHYPO_000180, AHYPO_015546, AHYPO_016121, AHYPO_001077, AHYPO_012436, AHYPO_009686, AHYPO_021345, AHYPO_010164, AHYPO_011003, AHYPO_005729, AHYPO_017172, AHYPO_016213, AHYPO_000562, AHYPO_014705, AHYPO_010678, AHYPO_013884, AHYPO_014026, AHYPO_004299, AHYPO_005765,
AHYPO_011355, AHYPO_015259, AHYPO_014425, AHYPO_008383, AHYPO_021712, AHYPO_002698, AHYPO_001170, AHYPO_006729, AHYPO_000625, AHYPO_011229, AHYPO_009735, AHYPO_004933, AHYPO_019921, AHYPO_014921, AHYPO_021629, AHYPO_005889, AHYPO_017577, AHYPO_002851, AHYPO_013075, AHYPO_008496, AHYPO_007752, AHYPO_003573, AHYPO_014892, AHYPO_019577, AHYPO_007449,
AHYPO_003703, AHYPO_012759, AHYPO_000689, AHYPO_016873, AHYPO_021699, AHYPO_013233, AHYPO_017885, AHYPO_007587, AHYPO_013498, AHYPO_006853, AHYPO_022304, AHYPO_013508, AHYPO_012536, AHYPO_008427, AHYPO_009378, AHYPO_016643, AHYPO_012737, AHYPO_017707, AHYPO_004591, AHYPO_021921, AHYPO_002927, AHYPO_005978, AHYPO_005471, AHYPO_002509, AHYPO_004800,
AHYPO_010613, AHYPO_014262, AHYPO_003400, AHYPO_001794, AHYPO_013831, AHYPO_014497, AHYPO_011244, AHYPO_005324, AHYPO_007421, AHYPO_002522, AHYPO_019136, AHYPO_009808, AHYPO_017087, AHYPO_019600, AHYPO_018194, AHYPO_021914, AHYPO_001046, AHYPO_022272, AHYPO_004697, AHYPO_003297, AHYPO_020400, AHYPO_018582, AHYPO_013568, AHYPO_009055, AHYPO_006679,
AHYPO_006568, AHYPO_003792, AHYPO_001253, AHYPO_023014, AHYPO_016388, AHYPO_004033, AHYPO_001135, AHYPO_021808, AHYPO_016327, AHYPO_001759, AHYPO_000735, AHYPO_002149, AHYPO_018823, AHYPO_021680, AHYPO_004839, AHYPO_018906, AHYPO_009687, AHYPO_001453, AHYPO_011425, AHYPO_004531, AHYPO_019274, AHYPO_013785, AHYPO_009631, AHYPO_005801, AHYPO_021515,
AHYPO_000086, AHYPO_018702, AHYPO_004522, AHYPO_018884, AHYPO_011082, AHYPO_008699, AHYPO_006511, AHYPO_020718, AHYPO_001700, AHYPO_018651, AHYPO_006565, AHYPO_000762, AHYPO_010693, AHYPO_012378, AHYPO_019446, AHYPO_009485, AHYPO_002395, AHYPO_004455, AHYPO_009927, AHYPO_009974, AHYPO_001179, AHYPO_012744, AHYPO_005994, AHYPO_014073, AHYPO_007512,
AHYPO_004536, AHYPO_022858, AHYPO_007563, AHYPO_012448, AHYPO_016921, AHYPO_006951, AHYPO_008429, AHYPO_021744, AHYPO_020154, AHYPO_007511, AHYPO_004324, AHYPO_020033, AHYPO_012343, AHYPO_010264, AHYPO_002000, AHYPO_004192, AHYPO_010726, AHYPO_017194, AHYPO_017028, AHYPO_004517, AHYPO_004781, AHYPO_022877, AHYPO_015219, AHYPO_021627, AHYPO_001973,
AHYPO_020594, AHYPO_013876, AHYPO_020701, AHYPO_007595, AHYPO_006132, AHYPO_005405, AHYPO_014608, AHYPO_022737, AHYPO_017574, AHYPO_015453, AHYPO_020350, AHYPO_000789, AHYPO_008616, AHYPO_022341, AHYPO_018790, AHYPO_011844, AHYPO_019804, AHYPO_016726, AHYPO_015873, AHYPO_005687, AHYPO_005269, AHYPO_019216, AHYPO_011966, AHYPO_000172, AHYPO_008294,
AHYPO_003228, AHYPO_015627, AHYPO_003564, AHYPO_019345, AHYPO_014549, AHYPO_018761, AHYPO_017261, AHYPO_013627, AHYPO_007722, AHYPO_012273, AHYPO_009374, AHYPO_020489, AHYPO_020157, AHYPO_014342, AHYPO_011434, AHYPO_001792, AHYPO_003097, AHYPO_014929, AHYPO_003414, AHYPO_002257, AHYPO_002627, AHYPO_004553, AHYPO_003728, AHYPO_001629, AHYPO_015117,
AHYPO_005621, AHYPO_022820, AHYPO_019558, AHYPO_002540, AHYPO_010161, AHYPO_005322, AHYPO_014210, AHYPO_003896, AHYPO_017994, AHYPO_012883, AHYPO_021408, AHYPO_005320, AHYPO_015767, AHYPO_019857, AHYPO_007854, AHYPO_021829, AHYPO_014913, AHYPO_022587, AHYPO_022033, AHYPO_010734, AHYPO_019253, AHYPO_021331, AHYPO_003990, AHYPO_015620, AHYPO_006687,
AHYPO_014258, AHYPO_017499, AHYPO_004913, AHYPO_006841, AHYPO_005986, AHYPO_009874, AHYPO_008635, AHYPO_000534, AHYPO_010391, AHYPO_003128, AHYPO_016487, AHYPO_001457, AHYPO_000374, AHYPO_015177, AHYPO_004179, AHYPO_022903, AHYPO_010034, AHYPO_013774, AHYPO_003313, AHYPO_008488, AHYPO_003644, AHYPO_019249, AHYPO_009465, AHYPO_014432, AHYPO_022051,
AHYPO_013652, AHYPO_014261, AHYPO_019355, AHYPO_018581, AHYPO_009226, AHYPO_003036, AHYPO_016776, AHYPO_006276, AHYPO_007070, AHYPO_001085, AHYPO_020710, AHYPO_011239, AHYPO_000966, AHYPO_021418, AHYPO_000378, AHYPO_018751, AHYPO_015562, AHYPO_021785, AHYPO_005164, AHYPO_020427, AHYPO_014166, AHYPO_014992, AHYPO_000967, AHYPO_011212, AHYPO_022379,
AHYPO_006073, AHYPO_010669, AHYPO_004830, AHYPO_016790, AHYPO_020413, AHYPO_018404, AHYPO_007029, AHYPO_013582, AHYPO_005892, AHYPO_009331, AHYPO_007865, AHYPO_000977, AHYPO_016401, AHYPO_017150, AHYPO_000784, AHYPO_009901, AHYPO_014165, AHYPO_003543, AHYPO_011487, AHYPO_018837, AHYPO_010116, AHYPO_011231, AHYPO_002051, AHYPO_004292, AHYPO_007472,
AHYPO_007827, AHYPO_013364, AHYPO_009922, AHYPO_017636, AHYPO_020552, AHYPO_009452, AHYPO_011445, AHYPO_003352, AHYPO_003356, AHYPO_006026, AHYPO_005567, AHYPO_007683, AHYPO_015942, AHYPO_006885, AHYPO_014422, AHYPO_013110, AHYPO_010275, AHYPO_020471, AHYPO_002147, AHYPO_016783, AHYPO_013105, AHYPO_022127, AHYPO_022862, AHYPO_008435, AHYPO_007444,
AHYPO_006519, AHYPO_020973, AHYPO_010724, AHYPO_001999, AHYPO_021009, AHYPO_019430, AHYPO_002529, AHYPO_005004, AHYPO_020300, AHYPO_001369, AHYPO_014540, AHYPO_015531, AHYPO_004972, AHYPO_008136, AHYPO_022411, AHYPO_002439, AHYPO_005762, AHYPO_003521, AHYPO_015950, AHYPO_003489, AHYPO_001094, AHYPO_014105, AHYPO_000383, AHYPO_007230, AHYPO_014784,
AHYPO_007378, AHYPO_020806, AHYPO_013340, AHYPO_005700, AHYPO_016226, AHYPO_003544, AHYPO_006220, AHYPO_017460, AHYPO_011069, AHYPO_020449, AHYPO_019537, AHYPO_022201, AHYPO_010043, AHYPO_022428, AHYPO_019346, AHYPO_021935, AHYPO_019579, AHYPO_010208, AHYPO_003634, AHYPO_019003, AHYPO_018243, AHYPO_007945, AHYPO_017191, AHYPO_009207, AHYPO_013737,
AHYPO_006680, AHYPO_007689, AHYPO_017532, AHYPO_019729, AHYPO_000638, AHYPO_017843, AHYPO_007481, AHYPO_014407, AHYPO_007123, AHYPO_002305, AHYPO_014813, AHYPO_000772, AHYPO_005566, AHYPO_001506, AHYPO_019251, AHYPO_004015, AHYPO_011083, AHYPO_011587, AHYPO_000969, AHYPO_011922, AHYPO_001185, AHYPO_006898, AHYPO_021835, AHYPO_000779, AHYPO_006208,
AHYPO_021508, AHYPO_021289, AHYPO_007832, AHYPO_007965, AHYPO_020847, AHYPO_000164, AHYPO_010299, AHYPO_016669, AHYPO_015582, AHYPO_010696, AHYPO_013089, AHYPO_013514, AHYPO_007727, AHYPO_022530, AHYPO_009545, AHYPO_015356, AHYPO_003439, AHYPO_009890, AHYPO_000277, AHYPO_008742, AHYPO_012706, AHYPO_020592, AHYPO_013400, AHYPO_014031, AHYPO_022070,
AHYPO_017776, AHYPO_011068, AHYPO_002138, AHYPO_006469, AHYPO_012063, AHYPO_017259, AHYPO_003730, AHYPO_015023, AHYPO_010229, AHYPO_004314, AHYPO_017816, AHYPO_011714, AHYPO_022673, AHYPO_016276, AHYPO_008896, AHYPO_020212, AHYPO_009123, AHYPO_002283, AHYPO_013459, AHYPO_008323, AHYPO_006141, AHYPO_019557, AHYPO_017168, AHYPO_003251, AHYPO_009211,
AHYPO_018159, AHYPO_002195, AHYPO_002891, AHYPO_016812, AHYPO_002569, AHYPO_006421, AHYPO_021332, AHYPO_005183, AHYPO_001125, AHYPO_003363, AHYPO_021292, AHYPO_020758, AHYPO_010415, AHYPO_021780, AHYPO_015292, AHYPO_008351, AHYPO_007329, AHYPO_010141, AHYPO_008982, AHYPO_021496, AHYPO_017056, AHYPO_021085, AHYPO_013978, AHYPO_018334, AHYPO_009894,
AHYPO_001143, AHYPO_009198, AHYPO_015378, AHYPO_011167, AHYPO_020304, AHYPO_017456, AHYPO_001855, AHYPO_018601, AHYPO_003812, AHYPO_019297, AHYPO_019977, AHYPO_000311, AHYPO_007121, AHYPO_012315, AHYPO_021581, AHYPO_008150, AHYPO_016131, AHYPO_020122, AHYPO_006289, AHYPO_021876, AHYPO_012691, AHYPO_017682, AHYPO_007424, AHYPO_008828, AHYPO_008512,
AHYPO_002058, AHYPO_000260, AHYPO_002215, AHYPO_000157, AHYPO_022080, AHYPO_016063, AHYPO_007987, AHYPO_006814, AHYPO_017077, AHYPO_015947, AHYPO_005407, AHYPO_003624, AHYPO_003001, AHYPO_007271, AHYPO_014392, AHYPO_007366, AHYPO_004968, AHYPO_002723, AHYPO_004893, AHYPO_008972, AHYPO_020864, AHYPO_006400, AHYPO_008573, AHYPO_014867, AHYPO_020282,
AHYPO_005295, AHYPO_014743, AHYPO_019925, AHYPO_006438, AHYPO_006238, AHYPO_011829, AHYPO_021307, AHYPO_019494, AHYPO_015882, AHYPO_000837, AHYPO_014700, AHYPO_019401, AHYPO_003298, AHYPO_010935, AHYPO_004036, AHYPO_018435, AHYPO_008955, AHYPO_020285, AHYPO_022753, AHYPO_002211, AHYPO_020628, AHYPO_001674, AHYPO_007871, AHYPO_020961, AHYPO_011624,
AHYPO_019453, AHYPO_010385, AHYPO_007881, AHYPO_006776, AHYPO_004502, AHYPO_002351, AHYPO_005445, AHYPO_000865, AHYPO_013948, AHYPO_017059, AHYPO_012926, AHYPO_014032, AHYPO_018382, AHYPO_012979, AHYPO_022498, AHYPO_018626, AHYPO_021164, AHYPO_021056, AHYPO_013437, AHYPO_009488, AHYPO_012974, AHYPO_013275, AHYPO_018033, AHYPO_022706
